L-leucine biosynthesis in Poritiphilus flavus

Class: Amino-acid biosynthesis. Proteins placed by automatic annotation (unreviewed entries).

Sub-pathway: L-leucine from 3-methyl-2-oxobutanoate
Step 2 of 4: 3-isopropylmalate dehydratase (EC 4.2.1.33). Genes: leuD (GTQ38_13870, A0A6L9EF22), leuC (GTQ38_13875, A0A6L9EFP1)
  (2R,3S)-3-isopropylmalate = (2S)-2-isopropylmalate [RHEA:32287]
Step 3 of 4: 3-isopropylmalate dehydrogenase (EC 1.1.1.85). Genes: leuB (GTQ38_13860, A0A6L9EEF2), leuB (GTQ38_15565, A0A6L9EF83)
  (2R,3S)-3-isopropylmalate + NAD(+) = 4-methyl-2-oxopentanoate + CO2 + NADH [RHEA:32271]
Step 4 of 4: branched-chain-amino-acid transaminase (EC 2.6.1.42). Genes: GTQ38_04240 (A0A6L9E910)
  L-leucine + 2-oxoglutarate = 4-methyl-2-oxopentanoate + L-glutamate [RHEA:18321]
  L-valine + 2-oxoglutarate = 3-methyl-2-oxobutanoate + L-glutamate [RHEA:24813]
  L-isoleucine + 2-oxoglutarate = (S)-3-methyl-2-oxopentanoate + L-glutamate [RHEA:24801]
